Pathway: Sulfur metabolism - Methylotenera mobilis
KEGG pathway mmb00920
Organism: Methylotenera mobilis (Prokaryotes > Bacteria > Betaproteobacteria > Methylotenera)
Genes are placed on KEGG's reference pathway by orthology. The organism may not use every step.
Class: Metabolism > Energy metabolism

Sulfur is an essential element for life and the metabolism of organic sulfur compounds plays an important role in the global sulfur cycle. Sulfur occurs in various oxidation states ranging from +6 in sulfate to -2 in sulfide (H2S). Sulfate reduction can occur in both an energy consuming assimilatory pathway and an energy producing dissimilatory pathway. The assimilatory pathway, which is found in a wide range of organisms, produces reduced sulfur compounds for the biosynthesis of S-containing amino acids and does not lead to direct excretion of sulfide. In the dissimilatory pathway, which is restricted to obligatory anaerobic bacterial and archaeal lineages, sulfate (or sulfur) is the terminal electron acceptor of the respiratory chain producing large quantities of inorganic sulfide. Both pathways start from the activation of sulfate by reaction with ATP to form adenylyl sulfate (APS). In the assimilatory pathway APS is converted to 3'-phosphoadenylyl sulfate (PAPS) and then reduced to sulfite, and sulfite is further reduced to sulfide by the assimilatory sulfite reductase. In the dissimilatory pathway APS is directly reduced to sulfite, and sulfite is further reduced to sulfide by the dissimilatory sulfite reductase. The capacity for oxidation of sulfur is quite widespread among bacteria and archaea, comprising phototrophs and chemolithoautotrophs. The SOX (sulfur-oxidation) system is a well-known sulfur oxidation pathway and is found in both photosynthetic and non-photosynthetic sulfur-oxidizing bacteria. Green sulfur bacteria and purple sulfur bacteria carry out anoxygenic photosynthesis with reduced sulfur compounds such as sulfide and elemental sulfur, as well as thiosulfate (in some species with the SOX system), as the electron donor for photoautotrophic growth. In some chemolithoautotrophic sulfur oxidizers (such as Thiobacillus denitrificans), it has been suggested that dissimilatory sulfur reduction enzymes operate in the reverse direction, forming a sulfur oxidation pathway from sulfite to APS and then to sulfate.

Cysteine biosynthesis, serine => cysteine (module M00021, complete in this genome):
(1) L-Serine => O-Acetyl-L-serine. L-Serine + Acetyl-CoA <=> O-Acetyl-L-serine + CoA (R00586, EC 2.3.1.30). Catalysed by serine O-acetyltransferase: Mmol_0798, Mmol_1670.
(2) O-Acetyl-L-serine + Hydrogen sulfide => L-Cysteine. O-Acetyl-L-serine + Hydrogen sulfide <=> L-Cysteine + Acetate (R00897, EC 2.5.1.47). Catalysed by cysteine synthase: Mmol_0796.

Further reactions:
Sulfate <=> Adenylyl sulfate. ATP + Sulfate <=> Diphosphate + Adenylyl sulfate (R00529, EC 2.7.7.4). Catalysed by sulfate adenylyltransferase subunit 1: Mmol_1002; sulfate adenylyltransferase subunit 2: Mmol_1003.
3'-Phosphoadenylyl sulfate => Sulfite. Thioredoxin + 3'-Phosphoadenylyl sulfate <=> Thioredoxin disulfide + Sulfite + Adenosine 3',5'-bisphosphate (R02021, EC 1.8.4.8). Catalysed by phosphoadenosine phosphosulfate reductase: Mmol_1004.
Sulfite <=> Hydrogen sulfide. Hydrogen sulfide + 3 NADP+ + 3 H2O <=> Sulfite + 3 NADPH + 3 H+ (R00858, EC 1.8.1.2). Catalysed by sulfite reductase (NADPH) hemoprotein beta-component: Mmol_1006, Mmol_1441.
Thiosulfate => Sulfate. Thiosulfate + 5 H2O + 8 Ferricytochrome c <=> 2 Sulfate + 8 Ferrocytochrome c + 10 H+ (R10151). Catalysed by sulfur-oxidizing protein SoxY: Mmol_0068, Mmol_2118, Mmol_2230; sulfur-oxidizing protein SoxZ: Mmol_2229.
Hydrogen sulfide => Sulfur. Hydrogen sulfide + 2 Ferricytochrome c <=> Sulfur + 2 Ferrocytochrome c + 2 H+ (R09499, EC 1.8.2.3). Catalysed by sulfide dehydrogenase [flavocytochrome c] flavoprotein chain: Mmol_0065, Mmol_0670; cytochrome subunit of sulfide dehydrogenase: Mmol_0669.
3'-Phosphoadenylyl sulfate => Adenylyl sulfate. 3'-Phosphoadenylyl sulfate + H2O <=> Adenylyl sulfate + Orthophosphate (R00508, EC 3.1.3.7). Catalysed by 3'(2'), 5'-bisphosphate nucleotidase: Mmol_1086.
O-Succinyl-L-homoserine + Hydrogen sulfide => Succinate + L-Homocysteine. O-Succinyl-L-homoserine + Hydrogen sulfide <=> L-Homocysteine + Succinate (R01288, EC 2.5.1.-). Catalysed by O-succinylhomoserine sulfhydrylase: Mmol_0987.
L-Homoserine => O-Succinyl-L-homoserine. Succinyl-CoA + L-Homoserine <=> CoA + O-Succinyl-L-homoserine (R01777, EC 2.3.1.46). Catalysed by homoserine O-acetyltransferase/O-succinyltransferase: Mmol_2244.
Alkanesulfonate => Sulfite. Alkanesulfonate + Reduced FMN + Oxygen <=> Aldehyde + FMN + Sulfite + H2O (R07210, EC 1.14.14.5). Catalysed by FMN reductase: Mmol_0099; alkanesulfonate monooxygenase: Mmol_0110, Mmol_0111.
Methanesulfonic acid => Sulfite. Methanesulfonic acid + Reduced FMN + Oxygen <=> FMN + Sulfite + H2O + Formaldehyde (R10206, EC 1.14.14.34, 1.14.14.5). Catalysed by FMN reductase: Mmol_0099; alkanesulfonate monooxygenase: Mmol_0110, Mmol_0111.

Other genes on the map:
Mmol_0797: sulfate ABC transporter, periplasmic sulfate-binding protein [K02048]
Mmol_0206: sulfate ABC transporter, periplasmic sulfate-binding protein [K23163]
Mmol_0204: sulfate ABC transporter, inner membrane subunit CysT [K02046]
Mmol_0203: sulfate ABC transporter, inner membrane subunit CysW [K02047]
Mmol_0202: sulfate ABC transporter, ATPase subunit [K02045; EC 7.3.2.3]
Mmol_0105: nitrate/sulfonate/bicarbonate ABC transporter periplasmic ligand-binding protein [K15553]
Mmol_0106: binding-protein-dependent transport systems inner membrane component [K15554]
Mmol_0107: binding-protein-dependent transport systems inner membrane component [K15554]
Mmol_0103: ABC transporter related [K15555; EC 7.6.2.14]

Modules complete in this genome:
Cysteine biosynthesis, serine => cysteine (M00021)
Sulfide oxidation, sulfide => sulfur (M00985)
